Pyrimidine salvage in Pectinatus frisingensis MB139

Genome GCF_014076555.1 (Negativicutes); 7 of 11 orthologous groups present.

- Cdd, Cytidine deaminase (COG0295; EC 3.5.4.5): F8M42_RS00400 (WP_182187470.1, 131 aa)
  (1) cytidine + H2O + H(+) = uridine + NH4(+). (2) 2'-deoxycytidine + H2O + H(+) = 2'-deoxyuridine + NH4(+)
- SsnA, Cytosine deaminase (COG0402; EC 3.5.4.1): F8M42_RS04785 (WP_182188209.1, 429 aa), F8M42_RS07555 (WP_182185697.1, 411 aa), F8M42_RS08450 (WP_182185950.1, 445 aa)
  cytosine + H2O + H(+) = uracil + NH4(+)
- Upp, Uracil phosphoribosyltransferase (COG0035; EC 2.4.2.9): F8M42_RS11770 (WP_182186844.1, 212 aa)
  UMP + diphosphate = 5-phospho-alpha-D-ribose 1-diphosphate + uracil
- PyrR, Uracil phosphoribosyltransferase (COG2065; EC 2.4.2.9): F8M42_RS04640 (WP_182188635.1, 184 aa)
  UMP + diphosphate = 5-phospho-alpha-D-ribose 1-diphosphate + uracil
- Udk, Uridine kinase (COG0572; EC 2.7.1.48): F8M42_RS05660 (WP_182188367.1, 540 aa)
  (1) uridine + ATP = UMP + ADP + H(+). (2) cytidine + ATP = CMP + ADP + H(+)
- DeoA, Thymidine phosphorylase (COG0213; EC 2.4.2.4): F8M42_RS00395 (WP_182187469.1, 440 aa)
  thymidine + phosphate = 2-deoxy-alpha-D-ribose 1-phosphate + thymine
- NrdA, Ribonucleotide reductase alpha subunit (COG0209; EC 1.17.4.1): F8M42_RS11315 (WP_182186761.1, 750 aa)
  a 2'-deoxyribonucleoside 5'-diphosphate + [thioredoxin]-disulfide + H2O = a ribonucleoside 5'-diphosphate + [thioredoxin]-dithiol
Not found in this genome: NrdB (COG0208), Tdk (COG1435), Udp (COG2820), URH1 (COG1957)
